A KEGG organism pathway
Organism: Sagittula stellata (Prokaryotes > Bacteria > Alphaproteobacteria > Sagittula)
Projected from a reference pathway through KEGG orthologs, so not all of it need apply to this organism.
Only part of this genome's gene assignments is listed here.

Reaction sequence 1 (genes listed for only part of it):
(1) L-Tyrosine => 3-(4-Hydroxyphenyl)pyruvate. Reaction R00734 or R00729.
(2) 3-(4-Hydroxyphenyl)pyruvate => Homogentisate. Reaction R02521.
(3) Homogentisate => 4-Maleylacetoacetate. Homogentisate + Oxygen <=> 4-Maleylacetoacetate (R02519, EC 1.13.11.5). Catalysed by homogentisate 1,2-dioxygenase: hmgA (ABFK29_08965).
(4) 4-Maleylacetoacetate <=> 4-Fumarylacetoacetate (R03181, EC 5.2.1.2). Catalysed by maleylacetoacetate isomerase: maiA (ABFK29_20705).
(5) 4-Fumarylacetoacetate => Acetoacetate + Fumarate. Acetoacetate + Fumarate <=> 4-Fumarylacetoacetate + H2O (R01364, EC 3.7.1.2). Catalysed by fumarylacetoacetase: fahA (ABFK29_08970).

Further reactions:
- 2-Hydroxy-5-carboxymethylmuconate semialdehyde <=> 5-Carboxymethyl-2-hydroxymuconate. 2-Hydroxy-5-carboxymethylmuconate semialdehyde + NAD+ + H2O <=> 5-Carboxymethyl-2-hydroxymuconate + NADH + H+ (R04418, EC 1.2.1.60). Catalysed by 5-carboxymethyl-2-hydroxymuconic-semialdehyde dehydrogenase: hpaE (ABFK29_07795).
- Tyramine => 4-Hydroxyphenylacetaldehyde. Tyramine + H2O + Oxygen <=> 4-Hydroxyphenylacetaldehyde + Ammonia + Hydrogen peroxide (R02382, EC 1.4.3.-). Catalysed by tyramine oxidase subunit A: ABFK29_22180.
- 4-Hydroxyphenylacetate => 3,4-Dihydroxyphenylacetate. 4-Hydroxyphenylacetate + Oxygen + NADH + H+ <=> 3,4-Dihydroxyphenylacetate + NAD+ + H2O (R02698, EC 1.14.14.9). Catalysed by 4-hydroxyphenylacetate 3-hydroxylase, reductase component: ABFK29_18145.
- 2-Hydroxyhepta-2,4-dienedioate => 2,4-Dihydroxyhept-2-enedioate. 2-Hydroxyhepta-2,4-dienedioate + H2O <=> 2,4-Dihydroxyhept-2-enedioate (R06897, EC 4.2.1.-). Catalysed by 2-oxo-hept-3-ene-1,7-dioate hydratase: hpaH (ABFK29_07815).
- 2,4-Dihydroxyhept-2-enedioate => Succinate semialdehyde. Succinate semialdehyde + Pyruvate <=> 2,4-Dihydroxyhept-2-enedioate (R01647, EC 4.1.2.52). Catalysed by 4-hydroxy-2-oxoheptanedioate aldolase: ABFK29_10085.
- 2-Oxohept-3-enedioate => 2,4-Dihydroxyhept-2-enedioate. 2-Oxohept-3-enedioate + H2O <=> 2,4-Dihydroxyhept-2-enedioate (R04132, EC 4.2.1.-). Catalysed by 2-oxo-hept-3-ene-1,7-dioate hydratase: hpaH.
- Dopamine => 3,4-Dihydroxyphenylacetaldehyde. Dopamine + H2O + Oxygen <=> 3,4-Dihydroxyphenylacetaldehyde + Ammonia + Hydrogen peroxide (R04300, EC 1.4.3.-). Catalysed by tyramine oxidase subunit A: ABFK29_22180.
- 3,4-Dihydroxyphenylethyleneglycol <=> 3,4-Dihydroxymandelaldehyde. 3,4-Dihydroxyphenylethyleneglycol + NAD+ <=> 3,4-Dihydroxymandelaldehyde + NADH + H+ (R04880, EC 1.1.1.1). Catalysed by alcohol dehydrogenase: ABFK29_00775.

Name of this pathway: Tyrosine metabolism - Sagittula stellata
KEGG pathway sstl00350
Class: Metabolism > Amino acid metabolism
